# Nutrient uptake > metal homeostasis > iron > regulation > iron-binding sensor (HRZ/BRUTUS)

Organism: Magnolia biondii
Source: MapMan bin assignment (PLAZA 5.0)

Genes assigned to this bin (3):
- MBI09_g07742_MAGBIO
- MBI16_g13192_MAGBIO
- MBI08_g38848_MAGBIO

Identifier: 25.4.2.1.1
Parent bin: Nutrient uptake > metal homeostasis > iron > regulation
